A KEGG organism pathway
Organism: Imperialibacter roseus (Prokaryotes > Bacteria > Bacteroidota > Imperialibacter)
Projected from a reference pathway through KEGG orthologs, so not all of it need apply to this organism.
Only part of this genome's gene assignments is listed here.

Reaction sequence 1 (genes listed for only part of it):
(1) D-Glyceraldehyde 3-phosphate + Pyruvate <=> 1-Deoxy-D-xylulose 5-phosphate. Pyruvate + D-Glyceraldehyde 3-phosphate <=> 1-Deoxy-D-xylulose 5-phosphate + CO2 (R05636, EC 2.2.1.7). Catalysed by 1-deoxy-D-xylulose-5-phosphate synthase: dxs (RT717_22235).
(2) 1-Deoxy-D-xylulose 5-phosphate => 2-C-Methyl-D-erythritol 4-phosphate. Reaction R05688.
(3) 2-C-Methyl-D-erythritol 4-phosphate => 4-(Cytidine 5'-diphospho)-2-C-methyl-D-erythritol. 2-C-Methyl-D-erythritol 4-phosphate + CTP <=> 4-(Cytidine 5'-diphospho)-2-C-methyl-D-erythritol + Diphosphate (R05633, EC 2.7.7.60). Catalysed by 2-C-methyl-D-erythritol 4-phosphate cytidylyltransferase: RT717_27575.
(4) 4-(Cytidine 5'-diphospho)-2-C-methyl-D-erythritol => 2-Phospho-4-(cytidine 5'-diphospho)-2-C-methyl-D-erythritol. 4-(Cytidine 5'-diphospho)-2-C-methyl-D-erythritol + ATP <=> 2-Phospho-4-(cytidine 5'-diphospho)-2-C-methyl-D-erythritol + ADP (R05634, EC 2.7.1.148). Catalysed by 4-diphosphocytidyl-2-C-methyl-D-erythritol kinase: ispE (RT717_14345).
(5) 2-Phospho-4-(cytidine 5'-diphospho)-2-C-methyl-D-erythritol => 2-C-Methyl-D-erythritol 2,4-cyclodiphosphate. 2-Phospho-4-(cytidine 5'-diphospho)-2-C-methyl-D-erythritol <=> 2-C-Methyl-D-erythritol 2,4-cyclodiphosphate + CMP (R05637, EC 4.6.1.12). Catalysed by 2-C-methyl-D-erythritol 2,4-cyclodiphosphate synthase: ispF (RT717_26400).
(6) 2-C-Methyl-D-erythritol 2,4-cyclodiphosphate => 1-Hydroxy-2-methyl-2-butenyl 4-diphosphate. 2-C-Methyl-D-erythritol 2,4-cyclodiphosphate + 2 Reduced ferredoxin <=> 1-Hydroxy-2-methyl-2-butenyl 4-diphosphate + H2O + 2 Oxidized ferredoxin (R08689, EC 1.17.7.1). Catalysed by (E)-4-hydroxy-3-methylbut-2-enyl-diphosphate synthase: ispG (RT717_13245). Alternatively: 1-Hydroxy-2-methyl-2-butenyl 4-diphosphate + H2O + Oxidized flavodoxin <=> 2-C-Methyl-D-erythritol 2,4-cyclodiphosphate + Reduced flavodoxin (R10859, EC 1.17.7.3). Catalysed by (E)-4-hydroxy-3-methylbut-2-enyl-diphosphate synthase: ispG.
(7) 1-Hydroxy-2-methyl-2-butenyl 4-diphosphate => Isopentenyl diphosphate. Reaction R05884.
(8) Isopentenyl diphosphate <=> Dimethylallyl diphosphate. Reaction R01123.

Further reactions:
- Acetyl-CoA <=> Acetoacetyl-CoA. 2 Acetyl-CoA <=> CoA + Acetoacetyl-CoA (R00238, EC 2.3.1.9). Catalysed by acetyl-CoA C-acetyltransferase: RT717_07540.
- trans,trans-Farnesyl diphosphate => di-trans,poly-cis-Undecaprenyl diphosphate. trans,trans-Farnesyl diphosphate + 8 Isopentenyl diphosphate <=> di-trans,poly-cis-Undecaprenyl diphosphate + 8 Diphosphate (R06447, EC 2.5.1.31). Catalysed by undecaprenyl diphosphate synthase: RT717_25495.

Name of this pathway: Terpenoid backbone biosynthesis - Imperialibacter roseus
KEGG pathway iro00900
Class: Metabolism > Metabolism of terpenoids and polyketides

Terpenoids, also known as isoprenoids, are a large class of natural products consisting of isoprene (C5) units. There are two biosynthetic pathways, the mevalonate pathway and the non-mevalonate pathway or the MEP/DOXP pathway, for the terpenoid building blocks: isopentenyl diphosphate (IPP) and dimethylallyl diphosphate (DMAPP). The action of prenyltransferases then generates higher-order building blocks: geranyl diphosphate (GPP), farsenyl diphosphate (FPP), and geranylgeranyl diphosphate (GGPP), which are the precursors of monoterpenoids (C10), sesquiterpenoids (C15), and diterpenoids (C20), respectively. Condensation of these building blocks gives rise to the precursors of sterols (C30) and carotenoids (C40). The MEP/DOXP pathway is absent in higher animals and fungi, but in green plants the MEP/DOXP and mevalonate pathways co-exist in separate cellular compartments. The MEP/DOXP pathway, operating in the plastids, is responsible for the formation of essential oil monoterpenes and linalyl acetate, some sesquiterpenes, diterpenes, and carotenoids and phytol. The mevalonate pathway, operating in the cytosol, gives rise to triterpenes, sterols, and most sesquiterpenes.
